Organism: Sulfurihydrogenibium yellowstonense SS-5. Proteins placed by automatic annotation (unreviewed entries).

Sub-pathway: L-methionine from S-methyl-5-thio-alpha-D-ribose 1-phosphate
Step 1 of 6: S-methyl-5-thioribose-1-phosphate isomerase (EC 5.3.1.23). Genes: mtnA (SULYE_0465, C4FIS5)
  5-(methylsulfanyl)-alpha-D-ribose 1-phosphate = 5-(methylsulfanyl)-D-ribulose 1-phosphate [RHEA:19989]
Step 3 of 6: acireductone synthase (EC 3.1.3.77). Genes: mtnC (SULYE_1050, C4FKF0)
  5-methylsulfanyl-2,3-dioxopentyl phosphate + H2O = 1,2-dihydroxy-5-(methylsulfanyl)pent-1-en-3-one + phosphate [RHEA:21700]
Step 5 of 6: acireductone dioxygenase (Ni(2+)-requiring) (EC 1.13.11.53); acireductone dioxygenase (Fe(2+)-requiring) (EC 1.13.11.54). Genes: mtnD (SULYE_1403, C4FLE9)
  1,2-dihydroxy-5-(methylsulfanyl)pent-1-en-3-one + O2 = 3-(methylsulfanyl)propanoate + CO + formate + 2 H(+) [RHEA:14161]
  1,2-dihydroxy-5-(methylsulfanyl)pent-1-en-3-one + O2 = 4-methylsulfanyl-2-oxobutanoate + formate + 2 H(+) [RHEA:24504]

Pathway: L-methionine biosynthesis via salvage pathway (amino-acid biosynthesis) in Sulfurihydrogenibium yellowstonense SS-5.
